Organism: Psychrobacillus vulpis. Proteins placed by automatic annotation (unreviewed entries).

Member: cytochrome-c oxidase (EC 7.1.1.9). Genes: qoxB (FG384_07495, A0A544TS93)
  4 Fe(II)-[cytochrome c] + O2 + 8 H(+)(in) = 4 Fe(III)-[cytochrome c] + 2 H2O + 4 H(+)(out) [RHEA:11436]
  2 a quinol + O2 = 2 a quinone + 2 H2O [RHEA:55376]

Pathway: oxidative phosphorylation (energy metabolism) in Psychrobacillus vulpis.
